Organism: Minwuia thermotolerans. Proteins placed by automatic annotation (unreviewed entries).

Member: 5-amino-6-(D-ribitylamino)uracil--L-tyrosine 4-hydroxyphenyl transferase (EC 2.5.1.147); 7,8-didemethyl-8-hydroxy-5-deazariboflavin synthase (EC 4.3.1.32). Genes: fbiC (CVT23_14045, A0A2M9FZY6)
  5-amino-6-(D-ribitylamino)uracil + L-tyrosine + S-adenosyl-L-methionine = 5-amino-5-(4-hydroxybenzyl)-6-(D-ribitylimino)-5,6-dihydrouracil + 2-iminoacetate + 5'-deoxyadenosine + L-methionine + H(+) [RHEA:55200]
  5-amino-5-(4-hydroxybenzyl)-6-(D-ribitylimino)-5,6-dihydrouracil + S-adenosyl-L-methionine = 7,8-didemethyl-8-hydroxy-5-deazariboflavin + 5'-deoxyadenosine + L-methionine + NH4(+) + H(+) [RHEA:55204]

Pathway: coenzyme F0 biosynthesis (cofactor biosynthesis) in Minwuia thermotolerans.
